DTDP-L-rhamnose biosynthesis in Mycolicibacterium madagascariense

Class: Carbohydrate biosynthesis. Proteins placed by automatic annotation (unreviewed entries).

Other members. Genes: rmlD (MMAD_14770, A0A7I7XCK9), MMAD_10460 (A0A7I7XDJ6), MMAD_48180 (A0A7I7XN43)
